Pentose and glucuronate interconversions in Bacteroides dorei (metagenomic species pangenome msp_0035)
Subsystem of Gut microbiome atlas model msp_0035, a genome-scale metabolic model of Bacteroides dorei (metagenomic species pangenome msp_0035). It holds 23 reactions.
The model file names no subsystems; reactions are grouped by the subsystem or pathway that their identifiers have in BiGG, VMH, KEGG or MetaCyc, so a group may be only a fragment of its pathway.

1. 2,5-dioxopentanoate:NADP+ 5-oxidoreductase, EC 1.2.1.26
   H2O + NADP + 2,5-Dioxopentanoate -> NADPH + 2-Oxoglutarate + 2 H+  (cytosol)

2. UDPglucose:NAD+ oxidoreductase, EC 1.1.1.22
   H2O + 2 NAD + UDP-glucose -> 2 NADH + 3 H+ + UDPglucuronate  (cytosol)

3. D-xylose:NAD+ 1-oxidoreductase, EC 1.1.1.175, 1.1.1.121
   NAD + Xylose <-> NADH + H+ + D-Xylonolactone  (cytosol)

4. D-xylose:NADP+ 1-oxidoreductase, EC 1.1.1.179
   NADP + Xylose <-> NADPH + H+ + D-Xylonolactone  (cytosol)

5. Xylitol:NADP+ oxidoreductase, EC 1.1.1.21
   NADPH + H+ + Xylose -> NADP + Xylitol  (cytosol)

6. ATP:D-ribulose 5-phosphotransferase, EC 2.7.1.16, 2.7.1.47
   ATP + D-Ribulose -> ADP + D-Ribulose5-phosphate  (cytosol)

7. D-Altronate hydro-lyase, EC 4.2.1.7
   D-Altronate -> H2O + 2-keto-3-deoxygluconate  (cytosol)

8. ATP:D-xylulose 5-phosphotransferase, EC 2.7.1.17
   ATP + D-Lyxulose -> ADP + D-Xylulose5-phosphate  (cytosol)

9. L-Arabitol:NAD+ 1-oxidoreductase, EC 1.1.1.21
   NADH + H+ + L-Arabinose -> NAD + L-Lyxitol  (cytosol)

10. L-Arabitol:NADP+ 1-oxidoreductase, EC 1.1.1.21
   NADPH + H+ + L-Arabinose -> NADP + L-Lyxitol  (cytosol)

11. L-Arabinose ketol-isomerase, EC 5.3.1.4
   L-Arabinose <-> L-Ribulose  (cytosol)

12. ATP:L-ribulose 5-phosphotransferase, EC 2.7.1.16
   ATP + L-Ribulose -> ADP + L-ribulose-5-phosphate  (cytosol)

13. Ribitol:NAD+ 2-oxidoreductase, EC 1.1.1.56
   NADH + H+ + D-Ribulose -> NAD + Ribitol  (cytosol)

14. Xylitol:NAD+ 2-oxidoreductase (D-xylulose-forming), EC 1.1.1.9
   NADH + H+ + D-Lyxulose -> NAD + Xylitol  (cytosol)

15. ATP:L-rhamnulose 1-phosphotransferase, EC 2.7.1.5
   ATP + L-Lyxulose <-> ADP + L-Xylulose 1-phosphate  (cytosol)

16. L-Xylulose 1-phosphate lactaldehyde-lyase, EC 4.1.2.19
   L-Xylulose 1-phosphate -> Glycerone-phosphate + Glycolaldehyde  (cytosol)

17. D-Altronate:NAD+ 3-oxidoreductase, EC 1.1.1.58
   NAD + D-Altronate <-> NADH + H+ + D-Tagaturonate  (cytosol)

18. 4-(4-Deoxy-alpha-D-gluc-4-enuronosyl)-D-galacturonate lyase, EC 4.2.2.6
   4-(4-Deoxy-alpha-D-gluc-4-enuronosyl)-D-galacturonate -> 2 5-Dehydro-4-deoxy-D-glucuronate  (cytosol)

19. 5-Dehydro-4-deoxy-D-glucuronate ketol-isomerase, EC 5.3.1.17
   5-Dehydro-4-deoxy-D-glucuronate <-> 2,5-Diketo-3-deoxy-D-gluconate  (cytosol)

20. 2-Dehydro-3-deoxy-D-gluconate:NAD+ 5-oxidoreductase, EC 1.1.1.125, 1.1.1.127
   NADH + H+ + 2,5-Diketo-3-deoxy-D-gluconate -> NAD + 2-keto-3-deoxygluconate  (cytosol)

21. D-mannonate hydro-lyase, EC 4.2.1.8
   D-Mannonate -> H2O + 2-keto-3-deoxygluconate  (cytosol)

22. rxn05122, EC 3.2.1.67
   H2O + Digalacturonate -> 2 D-Galacturonate  (cytosol)

23. beta-D-Glucuronoside glucuronosohydrolase, EC 3.2.1.31
   H2O + Glucuronide -> Alcohol + Glucuronate  (cytosol)